L-lysine degradation via saccharopine pathway in Chryseobacterium defluvii

Class: Amino-acid degradation. Proteins placed by automatic annotation (unreviewed entries).

Sub-pathway: glutaryl-CoA from L-lysine
Step 6 of 6: dihydrolipoyllysine-residue succinyltransferase (EC 2.3.1.61). Genes: BCF58_1270 (A0A495SPR5), HNP38_000919 (A0A840KCB5)
  N(6)-[(R)-dihydrolipoyl]-L-lysyl-[protein] + succinyl-CoA = N(6)-[(R)-S(8)-succinyldihydrolipoyl]-L-lysyl-[protein] + CoA [RHEA:15213]
